Purine salvage in Prochlorococcus marinus MIT 9313

Genome GCF_000011485.1 (Cyanobacteriota); 2 of 5 orthologous groups present.

- XapA, Purine nucleoside phosphorylase (COG0005; EC 2.4.2.1): AKG35_RS10145 (WP_011131266.1, 304 aa)
- Apt, Adenine/guanine phosphoribosyltransferases (COG0503; EC 2.4.2.7): AKG35_RS04215 (WP_236069654.1, 187 aa)
Not found in this genome: DeoD (COG0813), HptA (COG0634), Hpt1 (COG2236)
